A KEGG organism pathway
Organism: Mycolicibacterium insubricum (Prokaryotes > Bacteria > Actinomycetota > Mycolicibacterium)
Projected from a reference pathway through KEGG orthologs, so not all of it need apply to this organism.

Reaction sequence 1:
(1) Acetyl-CoA + Oxaloacetate <=> Citrate. Citrate + CoA <=> Acetyl-CoA + H2O + Oxaloacetate (R00351, EC 2.3.3.1, 2.3.3.5). Catalysed by citrate synthase: gltA (MINS_40590); 2-methylcitrate synthase: gltA1 (MINS_21400).
(2) Citrate <=> Isocitrate. Citrate <=> cis-Aconitate + H2O (R01325, EC 4.2.1.3). Catalysed by aconitate hydratase A / 2-methylisocitrate dehydratase: MINS_24540. Then: Isocitrate <=> cis-Aconitate + H2O (R01900, EC 4.2.1.3). Catalysed by aconitate hydratase A / 2-methylisocitrate dehydratase: MINS_24540. Alternatively: Citrate <=> Isocitrate (R01324, EC 4.2.1.3). Catalysed by aconitate hydratase A / 2-methylisocitrate dehydratase: MINS_24540.
(3) Isocitrate => 2-Oxoglutarate. Isocitrate + NADP+ <=> Oxalosuccinate + NADPH + H+ (R01899, EC 1.1.1.42). Catalysed by isocitrate dehydrogenase: icd2 (MINS_28590). Then: Oxalosuccinate <=> 2-Oxoglutarate + CO2 (R00268, EC 1.1.1.42). Catalysed by isocitrate dehydrogenase: icd2. Alternatively: Isocitrate + NADP+ <=> 2-Oxoglutarate + CO2 + NADPH + H+ (R00267, EC 1.1.1.42). Catalysed by isocitrate dehydrogenase: icd2.
(4) 2-Oxoglutarate + Enzyme N6-(lipoyl)lysine => [Dihydrolipoyllysine-residue succinyltransferase] S-succinyldihydrolipoyllysine. 2-Oxoglutarate + Thiamin diphosphate <=> 3-Carboxy-1-hydroxypropyl-ThPP + CO2 (R00621, EC 1.2.4.2). Catalysed by multifunctional 2-oxoglutarate metabolism enzyme: kgd (MINS_37210). Then: 3-Carboxy-1-hydroxypropyl-ThPP + Enzyme N6-(lipoyl)lysine <=> [Dihydrolipoyllysine-residue succinyltransferase] S-succinyldihydrolipoyllysine + Thiamin diphosphate (R03316, EC 1.2.4.2). Catalysed by multifunctional 2-oxoglutarate metabolism enzyme: kgd. Alternatively: 2-Oxoglutarate + Enzyme N6-(lipoyl)lysine <=> [Dihydrolipoyllysine-residue succinyltransferase] S-succinyldihydrolipoyllysine + CO2 (R01700, EC 1.2.4.2). Catalysed by multifunctional 2-oxoglutarate metabolism enzyme: kgd.
(5) [Dihydrolipoyllysine-residue succinyltransferase] S-succinyldihydrolipoyllysine <=> Succinyl-CoA + Enzyme N6-(dihydrolipoyl)lysine. Succinyl-CoA + Enzyme N6-(dihydrolipoyl)lysine <=> CoA + [Dihydrolipoyllysine-residue succinyltransferase] S-succinyldihydrolipoyllysine (R02570, EC 2.3.1.61). Catalysed by 2-oxoglutarate dehydrogenase E2 component (dihydrolipoamide succinyltransferase): sucB (MINS_17190); multifunctional 2-oxoglutarate metabolism enzyme: kgd.
(6) Enzyme N6-(dihydrolipoyl)lysine <=> Enzyme N6-(lipoyl)lysine. Enzyme N6-(dihydrolipoyl)lysine + NAD+ <=> Enzyme N6-(lipoyl)lysine + NADH + H+ (R07618, EC 1.8.1.4). Catalysed by dihydrolipoyl dehydrogenase: lpdA (MINS_10850).
  Alternative to steps 4-5: 2-Oxoglutarate <=> Succinyl-CoA. 2 Reduced ferredoxin + Succinyl-CoA + CO2 + 2 H+ <=> 2 Oxidized ferredoxin + 2-Oxoglutarate + CoA (R01197, EC 1.2.7.11, 1.2.7.3). Catalysed by 2-oxoglutarate/2-oxoacid ferredoxin oxidoreductase subunit alpha: MINS_33750; 2-oxoglutarate/2-oxoacid ferredoxin oxidoreductase subunit beta: MINS_33740.
(7) Succinyl-CoA <=> Succinate. ATP + Succinate + CoA <=> ADP + Orthophosphate + Succinyl-CoA (R00405, EC 6.2.1.5). Catalysed by succinyl-CoA synthetase alpha subunit: sucD (MINS_40030); succinyl-CoA synthetase beta subunit: sucC (MINS_40040).
(8) Succinate <=> Fumarate. Quinone + Succinate <=> Hydroquinone + Fumarate (R02164, EC 1.3.5.1). Catalysed by succinate dehydrogenase flavoprotein subunit: sdhA_1 (MINS_08630), sdhA_2 (MINS_15420), sdhA_3 (MINS_30210); succinate dehydrogenase iron-sulfur subunit: MINS_08620, sdhB (MINS_15410), MINS_30200; succinate dehydrogenase cytochrome b subunit: MINS_15440, MINS_30220; succinate dehydrogenase membrane anchor subunit: MINS_15430.
(9) Fumarate <=> (S)-Malate. (S)-Malate <=> Fumarate + H2O (R01082, EC 4.2.1.2). Catalysed by fumarate hydratase, class II: fumC (MINS_38490).
(10) (S)-Malate => Oxaloacetate. (S)-Malate + NAD+ <=> Oxaloacetate + NADH + H+ (R00342, EC 1.1.1.37). Catalysed by malate dehydrogenase: mdh (MINS_15760). Alternatively: (S)-Malate + Quinone <=> Oxaloacetate + Hydroquinone (R00361, EC 1.1.5.4). Catalysed by malate dehydrogenase (quinone): mqo (MINS_21170).

Reaction sequence 2:
(1) Pyruvate + Thiamin diphosphate => 2-(alpha-Hydroxyethyl)thiamine diphosphate. Pyruvate + Thiamin diphosphate <=> 2-(alpha-Hydroxyethyl)thiamine diphosphate + CO2 (R00014, EC 1.2.4.1). Catalysed by pyruvate dehydrogenase E1 component: MINS_17200, aceE (MINS_32300).
(2) 2-(alpha-Hydroxyethyl)thiamine diphosphate + Enzyme N6-(lipoyl)lysine <=> [Dihydrolipoyllysine-residue acetyltransferase] S-acetyldihydrolipoyllysine + Thiamin diphosphate (R03270, EC 1.2.4.1). Catalysed by pyruvate dehydrogenase E1 component: MINS_17200, aceE.
(3) [Dihydrolipoyllysine-residue acetyltransferase] S-acetyldihydrolipoyllysine <=> Acetyl-CoA + Enzyme N6-(dihydrolipoyl)lysine. Acetyl-CoA + Enzyme N6-(dihydrolipoyl)lysine <=> CoA + [Dihydrolipoyllysine-residue acetyltransferase] S-acetyldihydrolipoyllysine (R02569, EC 2.3.1.12). Catalysed by pyruvate dehydrogenase E2 component (dihydrolipoyllysine-residue acetyltransferase): MINS_31870.
  Alternative to steps 1-3: Pyruvate => Acetyl-CoA. Pyruvate + CoA + NAD+ <=> Acetyl-CoA + CO2 + NADH + H+ (R00209, EC 1.2.1.104). Catalysed by pyruvate dehydrogenase E1 component: MINS_17200, aceE; dihydrolipoyl dehydrogenase: lpdA; pyruvate dehydrogenase E2 component (dihydrolipoyllysine-residue acetyltransferase): MINS_31870. Alternatively: 2 Reduced ferredoxin + Acetyl-CoA + CO2 + 2 H+ <=> 2 Oxidized ferredoxin + Pyruvate + CoA (R01196, EC 1.2.7.11). Catalysed by 2-oxoglutarate/2-oxoacid ferredoxin oxidoreductase subunit alpha: MINS_33750; 2-oxoglutarate/2-oxoacid ferredoxin oxidoreductase subunit beta: MINS_33740.
(4) Enzyme N6-(dihydrolipoyl)lysine <=> Enzyme N6-(lipoyl)lysine. Reaction R07618 (lpdA), as in step 6 of reaction sequence 1.

Further reactions:
  Oxaloacetate => Phosphoenolpyruvate. GTP + Oxaloacetate <=> GDP + Phosphoenolpyruvate + CO2 (R00431, EC 4.1.1.32). Catalysed by phosphoenolpyruvate carboxykinase (GTP): pckG (MINS_08160).
  Oxaloacetate => Phosphoenolpyruvate. ITP + Oxaloacetate <=> IDP + Phosphoenolpyruvate + CO2 (R00726, EC 4.1.1.32). Catalysed by phosphoenolpyruvate carboxykinase (GTP): pckG.
  Pyruvate => Oxaloacetate. ATP + Pyruvate + HCO3- <=> ADP + Orthophosphate + Oxaloacetate (R00344, EC 6.4.1.1). Catalysed by pyruvate carboxylase: pyc (MINS_21410).

This pathway is Citrate cycle (TCA cycle) - Mycolicibacterium insubricum.
KEGG pathway mij00020
Class: Metabolism > Carbohydrate metabolism

Modules complete in this genome:
  Citrate cycle, first carbon oxidation, oxaloacetate => 2-oxoglutarate (M00010)
  Citrate cycle, second carbon oxidation, 2-oxoglutarate => oxaloacetate (M00011)
  Gluconeogenesis, oxaloacetate => fructose-6P (M00003)
  Citrate cycle (TCA cycle, Krebs cycle) (M00009)
  Pyruvate oxidation, pyruvate => acetyl-CoA (M00307)
  Methylcitrate cycle (M00982)
